MapMan bin: Carbohydrate metabolism > nucleotide sugar biosynthesis > UDP-D-galacturonic acid biosynthesis > salvage biosynthesis > galacturonokinase
Species: Davidia involucrata
Database: MapMan bin assignment (PLAZA 5.0)
Identifier: 3.13.4.2.1
Parent bin: Carbohydrate metabolism > nucleotide sugar biosynthesis > UDP-D-galacturonic acid biosynthesis > salvage biosynthesis

Genes assigned to this bin (1):
- Dinv02614
